Organism: Tenacibaculum maritimum NCIMB 2154. Proteins placed by automatic annotation (unreviewed entries).

Sub-pathway: L-valine from pyruvate
Step 1 of 4: acetolactate synthase (EC 2.2.1.6). Genes: ilvI (MARIT_1428, A0A2H1E901), ilvH (MARIT_1429, A0A2H1EA30)
  2 pyruvate + H(+) = (2S)-2-acetolactate + CO2 [RHEA:25249]
Step 2 of 4: ketol-acid reductoisomerase (NADP(+)) (EC 1.1.1.86); ketol-acid reductoisomerase [NAD(P)(+)] (EC 1.1.1.383). Genes: ilvC (MARIT_1430, A0A2H1E9F8)
  (2R)-2,3-dihydroxy-3-methylbutanoate + NADP(+) = (2S)-2-acetolactate + NADPH + H(+) [RHEA:22068]
  (2R,3R)-2,3-dihydroxy-3-methylpentanoate + NADP(+) = (S)-2-ethyl-2-hydroxy-3-oxobutanoate + NADPH + H(+) [RHEA:13493]
Step 3 of 4: dihydroxy-acid dehydratase (EC 4.2.1.9). Genes: ilvD (MARIT_1427, A0A2H1E9V6)
  (2R,3R)-2,3-dihydroxy-3-methylpentanoate = (S)-3-methyl-2-oxopentanoate + H2O [RHEA:27694]
  (2R)-2,3-dihydroxy-3-methylbutanoate = 3-methyl-2-oxobutanoate + H2O [RHEA:24809]
Step 4 of 4: branched-chain-amino-acid transaminase (EC 2.6.1.42). Genes: ilvE (MARIT_0632, A0A2H1E6W8)
  L-leucine + 2-oxoglutarate = 4-methyl-2-oxopentanoate + L-glutamate [RHEA:18321]
  L-isoleucine + 2-oxoglutarate = (S)-3-methyl-2-oxopentanoate + L-glutamate [RHEA:24801]
  L-valine + 2-oxoglutarate = 3-methyl-2-oxobutanoate + L-glutamate [RHEA:24813]

Pathway: L-valine biosynthesis (amino-acid biosynthesis) in Tenacibaculum maritimum NCIMB 2154.
